Type V secretion system in Marinicauda algicola RMAR8-3

Genome GCF_017161425.1 (Alphaproteobacteria); 1 of 4 orthologous groups present.

- TamB, Autotransporter translocation and assembly protein TamB (COG2911): JW792_RS15480 (WP_135994905.1, 1376 aa)
Not found in this genome: FhaC (COG2831), Hia (COG5295), EstA (COG5571)
